A KEGG organism pathway
Organism: Clostridium baratii (Prokaryotes > Bacteria > Clostridia > Clostridium)
Projected from a reference pathway through KEGG orthologs, so not all of it need apply to this organism.

Reactions
- di-trans,poly-cis-Undecaprenyl diphosphate => di-trans,poly-cis-Undecaprenyl phosphate. di-trans,poly-cis-Undecaprenyl diphosphate + H2O <=> di-trans,poly-cis-Undecaprenyl phosphate + Orthophosphate (R05627, EC 3.6.1.27). Catalysed by undecaprenyl-diphosphatase: uppP (U729_2021); undecaprenyl-diphosphatase: U729_1180.
- D-Alanine + (DAG)1 (Glc)2 (GlcNAc)1 (Gro)2 (*)1 (P)2 => (Ala)1 (DAG)1 (Glc)2 (GlcNAc)1 (Gro)2 (*)1 (P)2. ATP + D-Alanine + G13185 <=> AMP + Diphosphate + G13186 (R12812, EC 6.1.1.13). Catalysed by D-alanine--poly(phosphoribitol) ligase subunit 1: dltA (U729_575); membrane protein involved in D-alanine export: dltB (U729_574); D-alanine transfer protein: dltD (U729_577); D-alanine--poly(phosphoribitol) ligase subunit 2: dltC (U729_573).
- D-Alanine + (DAG)1 (Gal)2 (Glc)1 (Gro)2 (*)1 (P)2 => (Ala)1 (DAG)1 (Gal)2 (Glc)1 (Gro)2 (*)1 (P)2. ATP + D-Alanine + G13192 <=> AMP + Diphosphate + G13193 (R12904, EC 6.1.1.13). Catalysed by D-alanine--poly(phosphoribitol) ligase subunit 1: dltA; membrane protein involved in D-alanine export: dltB; D-alanine transfer protein: dltD; D-alanine--poly(phosphoribitol) ligase subunit 2: dltC.
- D-Alanine + alpha-Glycosylated WTA => (Ala)1 (Glc)1 (GlcNAc)1 (Gro)2 (ManNAc)1 (*)1 (P)2 (PP-Und)1. ATP + D-Alanine + alpha-Glycosylated WTA <=> AMP + Diphosphate + G13180 (R12863, EC 6.1.1.13). Catalysed by D-alanine--poly(phosphoribitol) ligase subunit 1: dltA; membrane protein involved in D-alanine export: dltB; D-alanine transfer protein: dltD; D-alanine--poly(phosphoribitol) ligase subunit 2: dltC.
- CDP-ribitol + 4-O-[(2R)-1-Glycerophospho]-N-acetyl-beta-D-mannosaminyl-(1->4)-N-acetyl-alpha-D-glucosaminyl-diphospho-ditrans,octacis-undecaprenol => Und-PP-GlcNAc-ManNAc-GroP-RboP. CDP-ribitol + 4-O-[(2R)-1-Glycerophospho]-N-acetyl-beta-D-mannosaminyl-(1->4)-N-acetyl-alpha-D-glucosaminyl-diphospho-ditrans,octacis-undecaprenol <=> CMP + Und-PP-GlcNAc-ManNAc-GroP-RboP (R12864, EC 2.7.8.46). Catalysed by teichoic acid ribitol-phosphate primase: U729_1136.
- CDP-ribitol + Und-PP-GlcNAc-ManNAc-GroP-RboP => PolyRboP-WTA. n CDP-ribitol + Und-PP-GlcNAc-ManNAc-GroP-RboP <=> n CMP + PolyRboP-WTA (R12865, EC 2.7.8.47). Catalysed by CDP-ribitol ribitolphosphotransferase / teichoic acid ribitol-phosphate polymerase: U729_1133.
- D-Alanine + beta-Glycosylated WTA => (Ala)1 (Glc)1 (GlcNAc)1 (Gro)1 (ManNAc)1 (Rib-ol)2 (*)1 (P)3 (PP-Und)1. ATP + D-Alanine + beta-Glycosylated WTA <=> AMP + Diphosphate + G13171 (R12867, EC 6.1.1.13). Catalysed by D-alanine--poly(phosphoribitol) ligase subunit 1: dltA; membrane protein involved in D-alanine export: dltB; D-alanine transfer protein: dltD; D-alanine--poly(phosphoribitol) ligase subunit 2: dltC.
- (GlcNAc)1 (Gro)2 (ManNAc)1 (P)2 (PP-Und)1 + CDP-ribitol => (GlcNAc)1 (Gro)2 (ManNAc)1 (Rib-ol)1 (*)1 (P)3 (PP-Und)1. n CDP-ribitol + G13172 <=> n CMP + G13173 (R12869, EC 2.7.8.14). Catalysed by CDP-ribitol ribitolphosphotransferase / teichoic acid ribitol-phosphate polymerase: U729_1133.
- D-Alanine + alpha-O-GlcNAcylated WTA => (Ala)1 (GlcNAc)2 (Gro)2 (ManNAc)1 (Rib-ol)1 (*)1 (P)3 (PP-Und)1. ATP + D-Alanine + alpha-O-GlcNAcylated WTA <=> AMP + Diphosphate + G13175 (R12871, EC 6.1.1.13). Catalysed by D-alanine--poly(phosphoribitol) ligase subunit 1: dltA; membrane protein involved in D-alanine export: dltB; D-alanine transfer protein: dltD; D-alanine--poly(phosphoribitol) ligase subunit 2: dltC.
- D-Alanine + beta-O-GlcNAcylated WTA => (Ala)1 (GlcNAc)2 (Gro)2 (ManNAc)1 (Rib-ol)1 (*)1 (P)3 (PP-Und)1. ATP + D-Alanine + beta-O-GlcNAcylated WTA <=> AMP + Diphosphate + G13177 (R12873, EC 6.1.1.13). Catalysed by D-alanine--poly(phosphoribitol) ligase subunit 1: dltA; membrane protein involved in D-alanine export: dltB; D-alanine transfer protein: dltD; D-alanine--poly(phosphoribitol) ligase subunit 2: dltC.
- D-Alanine + (GlcNAc)2 (Gro)2 (ManNAc)1 (Rib-ol)1 (*)1 (P)3 (PP-Und)1 => (Ala)1 (GlcNAc)2 (Gro)2 (ManNAc)1 (Rib-ol)1 (*)1 (P)3 (PP-Und)1. ATP + D-Alanine + G13178 <=> AMP + Diphosphate + G13179 (R12875, EC 6.1.1.13). Catalysed by D-alanine--poly(phosphoribitol) ligase subunit 1: dltA; membrane protein involved in D-alanine export: dltB; D-alanine transfer protein: dltD; D-alanine--poly(phosphoribitol) ligase subunit 2: dltC.
- UDP-D-glucose + 1,2-Diacyl-sn-glycerol => beta-Glc-DAG. UDP-D-glucose + 1,2-Diacyl-sn-glycerol <=> UDP + beta-Glc-DAG (R12898, EC 2.4.1.315). Catalysed by processive 1,2-diacylglycerol beta-glucosyltransferase: U729_1610.
- UDP-D-glucose + beta-Glc-DAG => Glc2-DAG. UDP-D-glucose + beta-Glc-DAG <=> UDP + Glc2-DAG (R12899, EC 2.4.1.315). Catalysed by processive 1,2-diacylglycerol beta-glucosyltransferase: U729_1610.
- Phosphatidylglycerol + Glc2-DAG => GroP-Glc2DAG. Phosphatidylglycerol + Glc2-DAG <=> 1,2-Diacyl-sn-glycerol + GroP-Glc2DAG (R12900, EC 2.7.8.20). Catalysed by lipoteichoic acid synthase: U729_1569, U729_856, U729_857.
- Phosphatidylglycerol + GroP-Glc2DAG => Polyglycerolphosphate lipoteichoic acid. n Phosphatidylglycerol + GroP-Glc2DAG <=> n 1,2-Diacyl-sn-glycerol + Polyglycerolphosphate lipoteichoic acid (R12901). Catalysed by lipoteichoic acid synthase: U729_1569, U729_856, U729_857.
- Phosphatidylglycerol + GroP-Gal-Glc-DAG => Polyglycerolphosphate lipoteichoic acid. n Phosphatidylglycerol + GroP-Gal-Glc-DAG <=> n 1,2-Diacyl-sn-glycerol + Polyglycerolphosphate lipoteichoic acid (R12813). Catalysed by lipoteichoic acid synthase: U729_1569, U729_856, U729_857.

Other genes on the map
- U729_1726: cell envelope-related function transcriptional attenuator common domain protein [K01005; EC 2.7.8.-]
- U729_2038: cell envelope-related function transcriptional attenuator common domain protein [K01005; EC 2.7.8.-]
- U729_499: cell envelope-related function transcriptional attenuator common domain protein [K01005; EC 2.7.8.-]
- U729_513: cell envelope-related function transcriptional attenuator common domain protein [K01005; EC 2.7.8.-]

Compounds on the reference map, across all species
UDP-N-acetyl-alpha-D-glucosamine; Choline; D-Alanine; CDP-choline; Phosphatidylglycerol; CDP-glycerol; Choline phosphate; 1,2-Diacyl-sn-glycerol; CDP-ribitol; di-trans,poly-cis-Undecaprenyl diphosphate; UDP-2-acetamido-4-dehydro-2,6-dideoxyglucose; di-trans,poly-cis-Undecaprenyl phosphate; N-Acetyl-beta-D-mannosaminyl-(1->4)-N-acetyl-alpha-D-glucosaminyl-diphospho-ditrans,octacis-undecaprenol; UDP-D-glucose; UDP-D-galactose; UDP-N-acetyl-D-glucosamine; UDP-N-acetyl-D-galactosamine; UDP-N-acetyl-D-mannosamine; beta-GlcNAc-P-undecaprenol; N-Acetyl-alpha-D-glucosaminyl-diphospho-ditrans,octacis-undecaprenol; 4-O-[(2R)-1-Glycerophospho]-N-acetyl-beta-D-mannosaminyl-(1->4)-N-acetyl-alpha-D-glucosaminyl-diphospho-ditrans,octacis-undecaprenol; PolyGroP-WTA; alpha-Glycosylated WTA; Und-PP-GlcNAc-ManNAc-GroP-RboP; PolyRboP-WTA; beta-Glycosylated WTA; (Ala)1 (Glc)1 (GlcNAc)1 (Gro)1 (ManNAc)1 (Rib-ol)2 (*)1 (P)3 (PP-Und)1; (GlcNAc)1 (Gro)2 (ManNAc)1 (P)2 (PP-Und)1; (GlcNAc)1 (Gro)2 (ManNAc)1 (Rib-ol)1 (*)1 (P)3 (PP-Und)1; alpha-O-GlcNAcylated WTA; (Ala)1 (GlcNAc)2 (Gro)2 (ManNAc)1 (Rib-ol)1 (*)1 (P)3 (PP-Und)1; beta-O-GlcNAcylated WTA; (Ala)1 (GlcNAc)2 (Gro)2 (ManNAc)1 (Rib-ol)1 (*)1 (P)3 (PP-Und)1; (GlcNAc)2 (Gro)2 (ManNAc)1 (Rib-ol)1 (*)1 (P)3 (PP-Und)1; (Ala)1 (GlcNAc)2 (Gro)2 (ManNAc)1 (Rib-ol)1 (*)1 (P)3 (PP-Und)1; (Ala)1 (Glc)1 (GlcNAc)1 (Gro)2 (ManNAc)1 (*)1 (P)2 (PP-Und)1; beta-Glc-DAG; Glc2-DAG; GroP-Glc2DAG; Polyglycerolphosphate lipoteichoic acid; (DAG)1 (Glc)2 (GlcNAc)1 (Gro)2 (*)1 (P)2; (Ala)1 (DAG)1 (Glc)2 (GlcNAc)1 (Gro)2 (*)1 (P)2; alpha-Glc-DAG; GalGlc-DAG; GroP-Gal-Glc-DAG; Polyglycerolphosphate lipoteichoic acid; Und-P-Gal; (DAG)1 (Gal)2 (Glc)1 (Gro)2 (*)1 (P)2; (Ala)1 (DAG)1 (Gal)2 (Glc)1 (Gro)2 (*)1 (P)2; UDP-AATGal; (FucNAc4N)1 (PP-Und)1; (FucNAc4N)1 (Glc)1 (PP-Und)1; (FucNAc4N)1 (Glc)1 (Rib-ol)1 (P)1 (PP-Und)1; (FucNAc4N)1 (GalNAc)1 (Glc)1 (Rib-ol)1 (P)1 (PP-Und)1; (FucNAc4N)1 (GalNAc)2 (Glc)1 (Rib-ol)1 (P)1 (PP-Und)1; (Cho)1 (FucNAc4N)1 (GalNAc)2 (Glc)1 (Rib-ol)1 (P)2 (PP-Und)1; (Cho)2 (FucNAc4N)1 (GalNAc)2 (Glc)1 (Rib-ol)1 (P)3 (PP-Und)1; (Cho)4 (FucNAc4N)2 (GalNAc)4 (Glc)2 (Rib-ol)2 (*)1 (P)6 (PP-Und)1; (Cho)4 (DAG)1 (FucNAc4N)2 (GalNAc)4 (Glc)3 (Rib-ol)2 (*)1 (P)6

This pathway is Teichoic acid biosynthesis - Clostridium baratii.
KEGG pathway cbv00552
Class: Metabolism > Glycan biosynthesis and metabolism

Teichoic acids (TAs) are a class of cell surface glycopolymers found in the cell wall of Gram-positive bacteria. They are anionic polymers consisting of glycerol phosphate (GroP) or ribitol phosphate (RboP) repeat units linked by phosphodiester bonds. There are two types of teichoic acids: wall teichoic acid (WTA), which is attached to peptidoglycan by a disaccharide linkage unit, and lipoteichoic acid (LTA), which is attached to the plasma membrane by the Glc-DAG anchor. The repat units of both WTA and LTA may further be modified by glycosyl residues and/or D-alanine esters, generating structural variations.

Related pathways
- Glycerolipid metabolism; Terpenoid backbone biosynthesis
